Organism: Deinococcus deserti VCD115. Proteins placed by automatic annotation (unreviewed entries).

Sub-pathway: 3,4-dihydroxybenzoate from 3-dehydroquinate
Step 2 of 2: 3-dehydroshikimate dehydratase (EC 4.2.1.118). Genes: Deide_1p01390 (C1D2E3)
  3-dehydroshikimate = 3,4-dihydroxybenzoate + H2O [RHEA:24848]

Pathway: 3,4-dihydroxybenzoate biosynthesis (aromatic compound metabolism) in Deinococcus deserti VCD115.
